Photosynthesis > photophosphorylation > photosystem II > LHC-II complex > component LHCb5
Petunia axillaris, MapMan bin assignment (PLAZA 5.0)

Identifier: 1.1.1.1.3
Parent bin: Photosynthesis > photophosphorylation > photosystem II > LHC-II complex

Genes assigned to this bin (1):
- Peaxi162Scf00402g00937
